Organism: Zoogloea oleivorans. Proteins placed by automatic annotation (unreviewed entries).

Member: thymidylate synthase (EC 2.1.1.45). Genes: thyA (ETQ85_00130, A0A6C2D898)
  dUMP + (6R)-5,10-methylene-5,6,7,8-tetrahydrofolate = 7,8-dihydrofolate + dTMP [RHEA:12104]

Pathway: dTTP biosynthesis (pyrimidine metabolism) in Zoogloea oleivorans.
